# Cell division > mitochondrion/peroxisome binary fission > mitochondrion fission

Organism: Beta vulgaris subsp. vulgaris
Source: MapMan bin assignment (MapMan store resource 534)

Cell division > mitochondrion/peroxisome binary fission > mitochondrion fission > mitochondrial fission factor (NETWORK/ELM1) (1):
- bv7_170760_soum

Cell division > mitochondrion/peroxisome binary fission > mitochondrion fission > regulatory protein (FRIENDLY) (1):
bv2_029530_haur

Identifier: 13.6.5
Parent bin: Cell division > mitochondrion/peroxisome binary fission
Child terms with annotated genes: Cell division > mitochondrion/peroxisome binary fission > mitochondrion fission > mitochondrial fission factor (NETWORK/ELM1) (1); Cell division > mitochondrion/peroxisome binary fission > mitochondrion fission > regulatory protein (FRIENDLY) (1)
